# RNA polymerase - Edaphobacter albus
KEGG pathway edg03020
Organism: Edaphobacter albus (Prokaryotes > Bacteria > Acidobacteriota > Edaphobacter)
Genes are placed on KEGG's reference pathway by orthology. The organism may not use every step.
Class: Genetic Information Processing > Transcription

## Genes
- rpoB (H7846_06220): DNA-directed RNA polymerase subunit beta [K03043; EC 2.7.7.6]
- rpoC (H7846_06225): DNA-directed RNA polymerase subunit beta' [K03046; EC 2.7.7.6]
- H7846_14805: DNA-directed RNA polymerase subunit alpha [K03040; EC 2.7.7.6]
- rpoZ (H7846_13965): DNA-directed RNA polymerase subunit omega [K03060; EC 2.7.7.6]
